# Pals1
Organism: Rattus norvegicus (translated from human by orthology)
Identifier: B4F7E7
Protein name: Protein PALS1

Regulation collected from pathway and interaction resources:
- Binding partners, no direction known: A0A8I6APQ4 [HINT, HuRI, IntAct; PMID 24366813, 33961781, 32296183]; A6IGC5 [HINT, HPRD, HuRI, IntAct; PMID 24366813, 33961781, 10753959, 25416956, 31515488, 32296183]; Amot [HINT, KEGG; PMID 19615732, 21481793, 24255178, 24366813, 33961781]; Crb3 [BioGRID, HINT, HPRD, KEGG, Wang; PMID 20861307, 33961781, 12527193, 12771187]; Lin7b [HINT, HuRI, IntAct; PMID 33961781, 32296183]; Mpdz [HINT, KEGG; PMID 24366813, 33961781]; Mpp4 [HPRD, IntAct, KEGG; PMID 15914641]; Pard6a [KEGG, Wang]; Pard6b [HPRD, Wang; PMID 12545177]